IMP biosynthesis via de novo pathway in Streptomyces ferrugineus

Class: Purine metabolism. Proteins placed by automatic annotation (unreviewed entries).

Sub-pathway: IMP from 5-formamido-1-(5-phospho-D-ribosyl)imidazole-4-carboxamide
Step 1 of 1: IMP cyclohydrolase (EC 3.5.4.10); phosphoribosylaminoimidazolecarboxamide formyltransferase (EC 2.1.2.3). Genes: purH (IM697_40020, A0A7M2SJF4)
  IMP + H2O = 5-formamido-1-(5-phospho-D-ribosyl)imidazole-4-carboxamide [RHEA:18445]
  (6R)-10-formyltetrahydrofolate + 5-amino-1-(5-phospho-beta-D-ribosyl)imidazole-4-carboxamide = 5-formamido-1-(5-phospho-D-ribosyl)imidazole-4-carboxamide + (6S)-5,6,7,8-tetrahydrofolate [RHEA:22192]

Sub-pathway: N(1)-(5-phospho-D-ribosyl)glycinamide from 5-phospho-alpha-D-ribose 1-diphosphate
Step 1 of 2: amidophosphoribosyltransferase (EC 2.4.2.14). Genes: purF (IM697_02315, A0A7M2SPZ0)
  5-phospho-beta-D-ribosylamine + L-glutamate + diphosphate = 5-phospho-alpha-D-ribose 1-diphosphate + L-glutamine + H2O [RHEA:14905]
Step 2 of 2: phosphoribosylamine--glycine ligase (EC 6.3.4.13). Genes: purD (IM697_02225, A0A7M2SPA0)
  5-phospho-beta-D-ribosylamine + glycine + ATP = N(1)-(5-phospho-beta-D-ribosyl)glycinamide + ADP + phosphate + H(+) [RHEA:17453]

Sub-pathway: N(2)-formyl-N(1)-(5-phospho-D-ribosyl)glycinamide from N(1)-(5-phospho-D-ribosyl)glycinamide (10-formyl THF route)
Step 1 of 1: phosphoribosylglycinamide formyltransferase 1 (EC 2.1.2.2). Genes: purN (IM697_40025, A0A7M2SIH2)
  N(1)-(5-phospho-beta-D-ribosyl)glycinamide + (6R)-10-formyltetrahydrofolate = N(2)-formyl-N(1)-(5-phospho-beta-D-ribosyl)glycinamide + (6S)-5,6,7,8-tetrahydrofolate + H(+) [RHEA:15053]

Sub-pathway: 5-amino-1-(5-phospho-D-ribosyl)imidazole from N(2)-formyl-N(1)-(5-phospho-D-ribosyl)glycinamide
Step 1 of 2: phosphoribosylformylglycinamidine synthase (EC 6.3.5.3). Genes: purL (IM697_02295, A0A7M2SLQ3), purS (IM697_02285, A0A7M2SNP5)
  N(2)-formyl-N(1)-(5-phospho-beta-D-ribosyl)glycinamide + L-glutamine + ATP + H2O = 2-formamido-N(1)-(5-O-phospho-beta-D-ribosyl)acetamidine + L-glutamate + ADP + phosphate + H(+) [RHEA:17129]
Step 1 of 2: phosphoribosylformylglycinamidine synthase (EC 6.3.5.3); glutaminase (EC 3.5.1.2). Genes: purQ (IM697_02290, A0A7M2SLT1)
  N(2)-formyl-N(1)-(5-phospho-beta-D-ribosyl)glycinamide + L-glutamine + ATP + H2O = 2-formamido-N(1)-(5-O-phospho-beta-D-ribosyl)acetamidine + L-glutamate + ADP + phosphate + H(+) [RHEA:17129]
  L-glutamine + H2O = L-glutamate + NH4(+) [RHEA:15889]
Step 2 of 2: phosphoribosylformylglycinamidine cyclo-ligase (EC 6.3.3.1). Genes: purM (IM697_02320, A0A7M2SM37)
  2-formamido-N(1)-(5-O-phospho-beta-D-ribosyl)acetamidine + ATP = 5-amino-1-(5-phospho-beta-D-ribosyl)imidazole + ADP + phosphate + H(+) [RHEA:23032]

Sub-pathway: 5-amino-1-(5-phospho-D-ribosyl)imidazole-4-carboxylate from 5-amino-1-(5-phospho-D-ribosyl)imidazole (N5-CAIR route)
Step 1 of 2: 5-(carboxyamino)imidazole ribonucleotide synthase (EC 6.3.4.18). Genes: purK (IM697_05730, A0A7M2SNI1)
  5-amino-1-(5-phospho-beta-D-ribosyl)imidazole + hydrogencarbonate + ATP = 5-carboxyamino-1-(5-phospho-D-ribosyl)imidazole + ADP + phosphate + 2 H(+) [RHEA:19317]
Step 2 of 2: 5-(carboxyamino)imidazole ribonucleotide mutase (EC 5.4.99.18). Genes: purE (IM697_05735, A0A7M2SRM5)
  5-carboxyamino-1-(5-phospho-D-ribosyl)imidazole + H(+) = 5-amino-1-(5-phospho-D-ribosyl)imidazole-4-carboxylate [RHEA:13193]

Sub-pathway: 5-amino-1-(5-phospho-D-ribosyl)imidazole-4-carboxamide from 5-amino-1-(5-phospho-D-ribosyl)imidazole-4-carboxylate
Step 1 of 2: phosphoribosylaminoimidazolesuccinocarboxamide synthase (EC 6.3.2.6). Genes: purC (IM697_02240, A0A7M2SPY1)
  5-amino-1-(5-phospho-D-ribosyl)imidazole-4-carboxylate + L-aspartate + ATP = (2S)-2-[5-amino-1-(5-phospho-beta-D-ribosyl)imidazole-4-carboxamido]succinate + ADP + phosphate + 2 H(+) [RHEA:22628]
Step 2 of 2: adenylosuccinate lyase (EC 4.3.2.2). Genes: IM697_16720 (A0A7M2SVE6)
  (2S)-2-[5-amino-1-(5-phospho-beta-D-ribosyl)imidazole-4-carboxamido]succinate = 5-amino-1-(5-phospho-beta-D-ribosyl)imidazole-4-carboxamide + fumarate [RHEA:23920]
  N(6)-(1,2-dicarboxyethyl)-AMP = fumarate + AMP [RHEA:16853]

Sub-pathway: formate from 10-formyl-5,6,7,8-tetrahydrofolate
Step 1 of 1: formyltetrahydrofolate deformylase (EC 3.5.1.10). Genes: purU (IM697_04105, A0A7M2SMX9), purU (IM697_16390, A0A7M2SWE5)
  (6R)-10-formyltetrahydrofolate + H2O = (6S)-5,6,7,8-tetrahydrofolate + formate + H(+) [RHEA:19833]
